# Benzoate degradation - Listeria grayi
KEGG pathway lgz00362
Organism: Listeria grayi (Prokaryotes > Bacteria > Bacilli > Listeria)
Genes are placed on KEGG's reference pathway by orthology. The organism may not use every step.
Class: Metabolism > Xenobiotics biodegradation and metabolism

## Reactions
* Catechol => 2-Hydroxymuconate semialdehyde. Catechol + Oxygen <=> 2-Hydroxymuconate semialdehyde (R00816, EC 1.13.11.2). Catalysed by catechol 2,3-dioxygenase: catE (NCTC10812_02102).
* 2-Hydroxymuconate <=> gamma-Oxalocrotonate (R03966, EC 5.3.2.6). Catalysed by 4-oxalocrotonate tautomerase: NCTC10812_02567.
* 3-Sulfocatechol => 2-Hydroxymuconate. 3-Sulfocatechol + Oxygen + H2O <=> 2-Hydroxymuconate + Sulfite (R07795, EC 1.13.11.2). Catalysed by catechol 2,3-dioxygenase: catE.
